Protein biosynthesis > ribosome biogenesis > large ribosomal subunit (LSU) > LSU proteome > component RPL36a
Capsicum annuum, MapMan bin assignment (PLAZA 5.0)

Identifier: 17.1.2.1.38
Parent bin: Protein biosynthesis > ribosome biogenesis > large ribosomal subunit (LSU) > LSU proteome

Genes assigned to this bin (2):
- CAN.G942.3
- CAN.G1166.1
